Pentose phosphate pathway in Staphylococcus massiliensis S46

Class: Carbohydrate degradation. Proteins placed by automatic annotation (unreviewed entries).

Sub-pathway: D-ribose 5-phosphate from D-ribulose 5-phosphate (non-oxidative stage)
Step 1 of 1: ribose-5-phosphate isomerase (EC 5.3.1.6). Genes: rpiA (C273_04385, K9B2J3)
  aldehydo-D-ribose 5-phosphate = D-ribulose 5-phosphate [RHEA:14657]

Sub-pathway: D-ribulose 5-phosphate from D-glucose 6-phosphate (oxidative stage)
Step 1 of 3: glucose-6-phosphate dehydrogenase (NADP(+)) (EC 1.1.1.49); glucose-6-phosphate dehydrogenase [NAD(P)(+)] (EC 1.1.1.363). Genes: zwf (C273_02980, K9AUU0)
  D-glucose 6-phosphate + NADP(+) = 6-phospho-D-glucono-1,5-lactone + NADPH + H(+) [RHEA:15841]
Step 3 of 3: phosphogluconate dehydrogenase (NADP(+)-dependent, decarboxylating) (EC 1.1.1.44). Genes: C273_03030 (K9AUV1)
  6-phospho-D-gluconate + NADP(+) = D-ribulose 5-phosphate + CO2 + NADPH [RHEA:10116]

Not placed at a step:
Member: transketolase (EC 2.2.1.1). Genes: C273_09649 (K9AUY8)
  D-sedoheptulose 7-phosphate + D-glyceraldehyde 3-phosphate = aldehydo-D-ribose 5-phosphate + D-xylulose 5-phosphate [RHEA:10508]
Member: 1-deoxy-D-xylulose-5-phosphate synthase (EC 2.2.1.7). Genes: dxs (C273_03120, K9B4X2)
  D-glyceraldehyde 3-phosphate + pyruvate + H(+) = 1-deoxy-D-xylulose 5-phosphate + CO2 [RHEA:12605]
